Organism: Elaeis guineensis
Source: MapMan bin assignment (PLAZA 5.0)

Genes assigned to this bin (1):
- p5.00_sc00017_p0116

MapMan bin: Protein modification > lipidation > glycophosphatidylinositol (GPI) anchor addition > GPI pre-assembly > N-acetylglucosaminyl-phosphatidylinositol de-N-acetylase (PIG-L)
Identifier: 18.3.4.1.2
Parent bin: Protein modification > lipidation > glycophosphatidylinositol (GPI) anchor addition > GPI pre-assembly
